One subsystem of EMBL GEMs Caballeronia glathei DSM 50014, a genome-scale metabolic model of Caballeronia glathei DSM 50014: 4 reactions and 7 genes.
The model file names no subsystems; reactions are grouped by the subsystem or pathway that their identifiers have in BiGG, VMH, KEGG or MetaCyc, so a group may be only a fragment of its pathway.

1. 4-hydroxybutanoyl-CoA dehydratase
   4-Hydroxybutanoyl-CoA => H2O + Vinylacetyl-CoA  (cytosol)
   Genes: WP_035938604.1

2. R R  butanediol dehydrogenase, EC 1.1.1.4
   NAD+ + R R 2 3 Butanediol <=> H+ + NADH + R Acetoin  (cytosol)
   Genes: WP_035930829.1

3. Acetoin dehydrogenase, EC 1.1.1.303
   NAD+ + R Acetoin => H+ + NADH + Diacetyl  (cytosol)
   Genes: WP_035926615.1

4. HCO3 equilibration reaction, EC 4.2.1.1
   CO2 + H2O <=> H+ + Bicarbonate  (cytosol)
   Genes: WP_035925098.1 or WP_035937720.1 or WP_035942324.1 or WP_051672861.1 (can also be spontaneous)

Genes: WP_035938604.1, WP_035926615.1, WP_035930829.1, WP_035925098.1, WP_035937720.1, WP_035942324.1, WP_051672861.1

Subsystem: Butanoate metabolism